Bacterial chemotaxis - Saliniradius amylolyticus
KEGG pathway salh02030
Organism: Saliniradius amylolyticus (Prokaryotes > Bacteria > other Gammaproteobacteria > Saliniradius)
Genes are placed on KEGG's reference pathway by orthology. The organism may not use every step.
Class: Cellular Processes > Cell motility

Chemotaxis is the process by which cells sense chemical gradients in their environment and then move towards more favorable conditions. In chemotaxis, events at the receptors control autophosphorylation of the CheA histidine kinase, and the phosphohistidine is the substrate for the response regulator CheY, which catalyzes the transfer of the phosphoryl group to a conserved aspartate. The resulting CheY-P can interact with the switch mechanism in the motor. This interaction causes a change in behavior, such as in direction or speed of rotation of flagella.

Interactions and regulation (reference wiring, genes placed by orthology):
cheA/HMF8227_01633 [cheA]/HMF8227_02673 [cheA] activates evgS group (evgS, cqsS, HMF8227_01874 [cheY], HMF8227_02675 [cheY]), cheB/HMF8227_01628 [cheB]/HMF8227_02668 [cheB] and HMF8227_00788 [cheV]/HMF8227_00827 [cheV] by phosphorylation.
cheB/HMF8227_01628 [cheB]/HMF8227_02668 [cheB] activates and inhibits HMF8227_00444 [mcp] group (HMF8227_00444 [mcp], HMF8227_00688 [mcp], HMF8227_01117 [mcp], HMF8227_01631 [mcp], HMF8227_01637 [mcp], HMF8227_01662 [mcp], HMF8227_02010 [mcp], HMF8227_02287 [mcp], HMF8227_02297 [mcp], HMF8227_02636 [mcp], HMF8227_02666 [mcp], HMF8227_02671 [mcp], HMF8227_02676 [mcp], HMF8227_02687 [mcp], HMF8227_02790 [mcp], HMF8227_02794 [mcp], HMF8227_02932 [mcp]) and HMF8227_00154 [aer] group (HMF8227_00154 [aer], HMF8227_01067 [aer], HMF8227_01944 [aer], HMF8227_02970 [aer]) by demethylation.
HMF8227_00154 [aer] group activates the complex of HMF8227_00803 [cheW] group (HMF8227_00803 [cheW], HMF8227_00804 [cheW], HMF8227_01632 [cheW], HMF8227_02672 [cheW]) + cheA/HMF8227_01633 [cheA]/HMF8227_02673 [cheA].
HMF8227_00444 [mcp] group activates the complex of HMF8227_00803 [cheW] group + cheA/HMF8227_01633 [cheA]/HMF8227_02673 [cheA].
evgS group acts indirectly on the complex of HMF8227_02094 [fliN] + HMF8227_02095 [fliM] + HMF8227_02101 [fliG].
The complex of HMF8227_02094 [fliN] + HMF8227_02095 [fliM] + HMF8227_02101 [fliG] acts indirectly on the complex of HMF8227_01980 [motA] + HMF8227_01979 [motB].
cheD/HMF8227_02669 [cheD] activates HMF8227_00444 [mcp] group and HMF8227_00154 [aer] group.
cheR/HMF8227_01630 [cheR]/HMF8227_02670 [cheR] activates and inhibits HMF8227_00444 [mcp] group and HMF8227_00154 [aer] group by methylation.
HMF8227_00799 [cheZ] inhibits evgS group by dephosphorylation.
HMF8227_02040 [cheX] inhibits evgS group by dephosphorylation.
HMF8227_02094 [fliN] inhibits evgS group by dephosphorylation.
D-Ribose activates HMF8227_00659 [rbsB].

Genes:
HMF8227_00444: Methyl-accepting chemotaxis serine transducer [K03406]
HMF8227_00688: Blue-light-activated histidine kinase [K03406]
HMF8227_01117: Methyl-accepting chemotaxis protein McpS [K03406]
HMF8227_01631: Chemoreceptor McpA [K03406]
HMF8227_01637: Putative sensory transducer protein [K03406]
HMF8227_01662: Methyl-accepting chemotaxis protein McpB [K03406]
HMF8227_02010: Transducer protein MpcT [K03406]
HMF8227_02287: Methyl-accepting chemotaxis protein CtpH [K03406]
HMF8227_02297: Methyl-accepting chemotaxis protein PctB [K03406]
HMF8227_02636: Methyl-accepting chemotaxis protein PctB [K03406]
HMF8227_02666: Methyl-accepting chemotaxis protein NahY [K03406]
HMF8227_02671: Methyl-accepting chemotaxis protein NahY [K03406]
HMF8227_02676: Methyl-accepting chemotaxis protein [K03406]
HMF8227_02687: Putative methyl-accepting chemotaxis protein [K03406]
HMF8227_02790: Methyl-accepting chemotaxis protein PctC [K03406]
HMF8227_02794: Putative methyl-accepting chemotaxis AlkN [K03406]
HMF8227_02932: Methyl-accepting chemotaxis protein PctB [K03406]
HMF8227_00154: Chemoreceptor McpA [K03776]
HMF8227_01067: Aerotaxis receptor [K03776]
HMF8227_01944: Aerotaxis receptor [K03776]
HMF8227_02970: Nitrogen fixation regulatory protein [K03776]
HMF8227_00659: hypothetical protein [K10439]
cheA (HMF8227_00800): Histidine kinase [K03407; EC 2.7.13.3]
HMF8227_01633: Histidine kinase [K03407; EC 2.7.13.3]
HMF8227_02673: Histidine kinase [K03407; EC 2.7.13.3]
HMF8227_00803: hypothetical protein [K03408]
HMF8227_00804: Chemotaxis protein CheW [K03408]
HMF8227_01632: Chemotaxis protein CheW [K03408]
HMF8227_02672: putative chemotaxis protein CheW [K03408]
evgS (HMF8227_00798): Histidine kinase [K03413]
cqsS (HMF8227_01634): Polar-differentiation response regulator DivK [K03413]
HMF8227_01874: Chemotaxis protein CheY [K03413]
HMF8227_02675: Phosphate regulon transcriptional regulatory protein PhoB [K03413]
HMF8227_00799: Protein phosphatase CheZ [K03414]
HMF8227_02040: hypothetical protein [K03409]
cheB (HMF8227_00801): Protein-glutamate methylesterase [K03412; EC 3.1.1.61, 3.5.1.44]
HMF8227_01628: Chemotaxis response regulator protein-glutamate methylesterase [K03412; EC 3.1.1.61, 3.5.1.44]
HMF8227_02668: Protein-glutamate methylesterase [K03412; EC 3.1.1.61, 3.5.1.44]
HMF8227_00788: Chemotaxis protein CheW [K03415]
HMF8227_00827: Chemotaxis protein [K03415]
cheD (HMF8227_01629): Protein-glutamine glutaminase [K03411; EC 3.5.1.44]
HMF8227_02669: Protein-glutamine glutaminase [K03411; EC 3.5.1.44]
cheR (HMF8227_00828): Protein-glutamate O-methyltransferase [K00575; EC 2.1.1.80]
HMF8227_01630: Protein-glutamate O-methyltransferase [K00575; EC 2.1.1.80]
HMF8227_02670: Protein-glutamate O-methyltransferase [K00575; EC 2.1.1.80]
HMF8227_02101: Flagellar motor switch protein FliG [K02410]
HMF8227_02095: Flagellar motor switch protein [K02416]
HMF8227_02094: Flagellar motor switch protein FliN [K02417]
HMF8227_01980: Motility protein [K02556]
HMF8227_01979: Motility protein [K02557]
